Organism: Halobacillus karajensis. Proteins placed by automatic annotation (unreviewed entries).

Sub-pathway: D-glyceraldehyde 3-phosphate and glycerone phosphate from D-glucose
Step 2 of 4: glucose-6-phosphate isomerase (EC 5.3.1.9). Genes: pgi (BN983_03971, A0A024P9J4)
  alpha-D-glucose 6-phosphate = beta-D-fructose 6-phosphate [RHEA:11816]
Step 3 of 4: 6-phosphofructokinase (EC 2.7.1.11). Genes: pfkA_1 (BN983_02090, A0A024P661), pfkA_2 (BN983_02930, A0A024P7M0)
  beta-D-fructose 6-phosphate + ATP = beta-D-fructose 1,6-bisphosphate + ADP + H(+) [RHEA:16109]
Step 4 of 4: fructose-bisphosphate aldolase (EC 4.1.2.13). Genes: fda (BN983_02109, A0A024P5C6)
  beta-D-fructose 1,6-bisphosphate = D-glyceraldehyde 3-phosphate + dihydroxyacetone phosphate [RHEA:14729]

Sub-pathway: D-glyceraldehyde 3-phosphate from glycerone phosphate
Step 1 of 1: triose-phosphate isomerase (EC 5.3.1.1). Genes: tpiA (BN983_00866, A0A059NYS2)
  D-glyceraldehyde 3-phosphate = dihydroxyacetone phosphate [RHEA:18585]

Sub-pathway: pyruvate from D-glyceraldehyde 3-phosphate
Step 2 of 5: phosphoglycerate kinase (EC 2.7.2.3). Genes: pgk (BN983_00867, A0A059NWE0)
  (2R)-3-phosphoglycerate + ATP = (2R)-3-phospho-glyceroyl phosphate + ADP [RHEA:14801]
Step 3 of 5: phosphoglycerate mutase (2,3-diphosphoglycerate-dependent) (EC 5.4.2.11); phosphoglycerate mutase (2,3-diphosphoglycerate-independent) (EC 5.4.2.12). Genes: gpmI (BN983_00865, A0A059NXX2)
  (2R)-2-phosphoglycerate = (2R)-3-phosphoglycerate [RHEA:15901]
Step 4 of 5: phosphopyruvate hydratase (EC 4.2.1.11). Genes: eno (BN983_00864, A0A059NWC5)
  (2R)-2-phosphoglycerate = phosphoenolpyruvate + H2O [RHEA:10164]
Step 5 of 5: pyruvate kinase (EC 2.7.1.40). Genes: pyk (BN983_02929, A0A024P702)
  pyruvate + ATP = phosphoenolpyruvate + ADP + H(+) [RHEA:18157]

Pathway: glycolysis (carbohydrate degradation) in Halobacillus karajensis.
